Proteasome - Nannochloropsis gaditana
KEGG pathway ngd03050
Organism: Nannochloropsis gaditana (Eukaryotes > Protists > Stramenopiles > Eustigmatophytes)
The steps and any description are KEGG's general ones. This genome's genes are matched to them by orthology.
Class: Genetic Information Processing > Folding, sorting and degradation

The proteasome is a protein-destroying apparatus involved in many essential cellular functions, such as regulation of cell cycle, cell differentiation, signal transduction pathways, antigen processing for appropriate immune responses, stress signaling, inflammatory responses, and apoptosis. It is capable of degrading a variety of cellular proteins in a rapid and timely fashion and most substrate proteins are modified by ubiquitin before their degradation by the proteasome. The proteasome is a large protein complex consisting of a proteolytic core called the 20S particle and ancillary factors that regulate its activity in various ways. The most common form is the 26S proteasome containing one 20S core particle and two 19S regulatory particles that enable the proteasome to degrade ubiquitinated proteins by an ATP-dependent mechanism. Another form is the immunoproteasome containing two 11S regulatory particles, PA28 alpha and PA28 beta, which are induced by interferon gamma under the conditions of intensified immune response. Other regulatory particles include PA28 gamma and PA200. Although PA28 gamma also belongs to a family of activators of the 20S proteasome, it is localized within the nucleus and forms a homoheptamer. PA28 gamma has been implicated in the regulation of cell cycle progression and apoptosis. PA200 has been identified as a large nuclear protein that stimulates proteasomal hydrolysis of peptides.

Genes
* NGA_0085900: 26s proteasome non-atpase regulatory subunit [K06693]
* NGA_0243600: 26s protease regulatory subunit 7 [K03061]
* PSMC4 (NGA_0382700): 26S proteasome regulatory subunit T3 [K03063]
* PSMA6 (NGA_0515000): 20S proteasome subunit alpha 1 [K02730; EC 3.4.25.1]
* PSMA3 (NGA_0516100): 20S proteasome subunit alpha 7 [K02727; EC 3.4.25.1]
* PSMB6 (NGA_0679300): 20S proteasome subunit beta 1 [K02738; EC 3.4.25.1]
* PSMB7 (NGA_0317900): 20S proteasome subunit beta 2 [K02739; EC 3.4.25.1]
* NGA_2082900: proteasome component c11 [K02734; EC 3.4.25.1]
* PSMB4 (NGA_0413800): 20S proteasome subunit beta 7 [K02736; EC 3.4.25.1]
